UMP biosynthesis via salvage pathway in Pseudooceanicola nitratireducens

Class: Pyrimidine metabolism. Proteins placed by automatic annotation (unreviewed entries).

Sub-pathway: UMP from uracil
Step 1 of 1: uracil phosphoribosyltransferase (EC 2.4.2.9). Genes: upp (SAMN05421762_1422, A0A1I1KBV6)
  UMP + diphosphate = 5-phospho-alpha-D-ribose 1-diphosphate + uracil [RHEA:13017]
